Oxidative phosphorylation in Thermus oshimai JL-2

Class: Energy metabolism. Proteins placed by automatic annotation (unreviewed entries).

Member: cytochrome-c oxidase (EC 7.1.1.9). Genes: Theos_0036 (K7R2J7)
  4 Fe(II)-[cytochrome c] + O2 + 8 H(+)(in) = 4 Fe(III)-[cytochrome c] + 2 H2O + 4 H(+)(out) [RHEA:11436]
